Pantothenate and CoA biosynthesis - Bipolaris oryzae
KEGG pathway bor00770
Organism: Bipolaris oryzae (Eukaryotes > Fungi > Ascomycetes > Dothideomycetes)
Projected from a reference pathway through KEGG orthologs, so not all of it need apply to this organism.
Class: Metabolism > Metabolism of cofactors and vitamins

Pantothenate biosynthesis, valine/L-aspartate => pantothenate (module M00119, partly present)
1. L-Valine <=> 3-Methyl-2-oxobutanoic acid. L-Valine + 2-Oxoglutarate <=> 3-Methyl-2-oxobutanoic acid + L-Glutamate (R01214, EC 2.6.1.42). Catalysed by branched-chain amino acid aminotransferase: COCMIDRAFT_104809, COCMIDRAFT_32524, COCMIDRAFT_35557, COCMIDRAFT_9393.
2. 3-Methyl-2-oxobutanoic acid => 2-Dehydropantoate. 5,10-Methylenetetrahydrofolate + 3-Methyl-2-oxobutanoic acid + H2O <=> Tetrahydrofolate + 2-Dehydropantoate (R01226, EC 2.1.2.11). Catalysed by 3-methyl-2-oxobutanoate hydroxymethyltransferase: COCMIDRAFT_2037.
3. 2-Dehydropantoate <=> (R)-Pantoate. (R)-Pantoate + NADP+ <=> 2-Dehydropantoate + NADPH + H+ (R02472, EC 1.1.1.169). Catalysed by 2-dehydropantoate 2-reductase: COCMIDRAFT_103678, COCMIDRAFT_79528, COCMIDRAFT_8843.
4. New starting compound: L-Aspartate => beta-Alanine. Reaction R00489. No gene is listed for this step.
5. (R)-Pantoate + beta-Alanine => Pantothenate. ATP + (R)-Pantoate + beta-Alanine <=> AMP + Diphosphate + Pantothenate (R02473, EC 6.3.2.1). Catalysed by pantoate--beta-alanine ligase: COCMIDRAFT_21942.

Coenzyme A biosynthesis, pantothenate => CoA (module M00120, partly present)
1. Pantothenate => D-4'-Phosphopantothenate. ATP + Pantothenate <=> ADP + D-4'-Phosphopantothenate (R03018, EC 2.7.1.33). Catalysed by type II pantothenate kinase: COCMIDRAFT_99604.
2. D-4'-Phosphopantothenate => (R)-4'-Phosphopantothenoyl-L-cysteine. ATP + D-4'-Phosphopantothenate + L-Cysteine <=> AMP + Diphosphate + (R)-4'-Phosphopantothenoyl-L-cysteine (R04230, EC 6.3.2.51). Catalysed by phosphopantothenate---cysteine ligase (ATP): COCMIDRAFT_89442.
3. (R)-4'-Phosphopantothenoyl-L-cysteine => Pantetheine 4'-phosphate. (R)-4'-Phosphopantothenoyl-L-cysteine <=> Pantetheine 4'-phosphate + CO2 (R03269, EC 4.1.1.36). Catalysed by phosphopantothenoylcysteine decarboxylase: COCMIDRAFT_100109.
4. Pantetheine 4'-phosphate <=> Dephospho-CoA. Reaction R03035. No gene is listed for this step.
5. Dephospho-CoA => CoA. ATP + Dephospho-CoA <=> ADP + CoA (R00130, EC 2.7.1.24). Catalysed by dephospho-CoA kinase: COCMIDRAFT_4690.

Further reactions
3-Aminopropanal => beta-Alanine. 3-Aminopropanal + NAD+ + H2O <=> beta-Alanine + NADH + H+ (R00904, EC 1.2.1.3). Catalysed by aldehyde dehydrogenase (NAD+): COCMIDRAFT_29981, COCMIDRAFT_30502, COCMIDRAFT_30862, COCMIDRAFT_32888, COCMIDRAFT_37529, COCMIDRAFT_38931, COCMIDRAFT_7394, COCMIDRAFT_7628, COCMIDRAFT_8129, COCMIDRAFT_81305, COCMIDRAFT_8285, COCMIDRAFT_95216.
CoA + Apo-[acyl-carrier protein] => Acyl-carrier protein + Adenosine 3',5'-bisphosphate. CoA + Apo-[acyl-carrier protein] <=> Adenosine 3',5'-bisphosphate + Acyl-carrier protein (R01625, EC 2.7.8.7, 2.7.8.-). Catalysed by holo-[acyl-carrier protein] synthase: COCMIDRAFT_99355; 4'-phosphopantetheinyl transferase: COCMIDRAFT_88023.
Pyruvate => (S)-2-Acetolactate. (S)-2-Acetolactate + CO2 <=> 2 Pyruvate (R00226, EC 2.2.1.6). Catalysed by acetolactate synthase I/II/III large subunit: COCMIDRAFT_90221; acetolactate synthase I/III small subunit: COCMIDRAFT_4153.
(S)-2-Acetolactate => (R)-2,3-Dihydroxy-3-methylbutanoate. (R)-2,3-Dihydroxy-3-methylbutanoate + NADP+ <=> (S)-2-Acetolactate + NADPH + H+ (R04439, EC 1.1.1.86). Catalysed by ketol-acid reductoisomerase: COCMIDRAFT_1992.
(R)-2,3-Dihydroxy-3-methylbutanoate => 3-Methyl-2-oxobutanoic acid. (R)-2,3-Dihydroxy-3-methylbutanoate <=> 3-Methyl-2-oxobutanoic acid + H2O (R04441, EC 4.2.1.9). Catalysed by dihydroxy-acid dehydratase: COCMIDRAFT_106698, COCMIDRAFT_26648.
5,6-Dihydrouracil => 3-Ureidopropionate. 5,6-Dihydrouracil + H2O <=> 3-Ureidopropionate (R02269, EC 3.5.2.2). Catalysed by dihydropyrimidinase: COCMIDRAFT_85814.
Pantetheine => Pantetheine 4'-phosphate. ATP + Pantetheine <=> ADP + Pantetheine 4'-phosphate (R02971, EC 2.7.1.33). Catalysed by type II pantothenate kinase: COCMIDRAFT_99604.
N-((R)-Pantothenoyl)-L-cysteine => (R)-4'-Phosphopantothenoyl-L-cysteine. ATP + N-((R)-Pantothenoyl)-L-cysteine <=> ADP + (R)-4'-Phosphopantothenoyl-L-cysteine (R04391, EC 2.7.1.33). Catalysed by type II pantothenate kinase: COCMIDRAFT_99604.

Modules complete in this genome
Valine/isoleucine biosynthesis, pyruvate => valine / 2-oxobutanoate => isoleucine (M00019)
